A KEGG organism pathway
Organism: Hymenobacter cellulosivorans (Prokaryotes > Bacteria > Bacteroidota > Hymenobacter)
The steps and any description are KEGG's general ones. This genome's genes are matched to them by orthology.
Only part of this genome's gene assignments is listed here.

Reactions:
  epsilon-Caprolactone => 6-Hydroxyhexanoic acid. epsilon-Caprolactone + H2O <=> 6-Hydroxyhexanoic acid (R03751, EC 3.1.1.17). Catalysed by gluconolactonase: MUN80_06200.

This pathway is Caprolactam degradation - Hymenobacter cellulosivorans.
KEGG pathway hcf00930
Class: Metabolism > Xenobiotics biodegradation and metabolism
